kaempferol glycoside biosynthesis (Arabidopsis)

Organism: Zea mays CML103
Source: MaizeGDB_E2P2_CML103 E2P2 pathway table (computationally predicted pathway/genome database)

Steps:
1. UDP-α-D-glucose + kaempferol => kaempferol-3-glucoside + UDP + H+ (EC 2.4.1.91; RXN1F-461)
   enzyme: flavonol 3-O-glucosyltransferase, encoded by Zm00021ab058260, Zm00021ab058300, Zm00021ab068620, Zm00021ab071370, Zm00021ab071390, Zm00021ab077210, Zm00021ab098510, Zm00021ab099230, Zm00021ab108290, Zm00021ab109090, Zm00021ab109100, Zm00021ab201910, Zm00021ab217550, Zm00021ab249250, Zm00021ab251490, Zm00021ab283240, Zm00021ab392210, Zm00021ab392220, Zm00021ab392230, Zm00021ab392290, Zm00021ab440130, Zm00021ab440620, Zm00021ab447720, Zm00021ab447730
2. UDP-α-D-glucose + kaempferol-3-glucoside => H+ + kaempferol 3-O-β-D-glucosyl-(1->2)-glucoside + UDP (EC 2.4.1.239; RXN-8289)
   no enzyme is linked to this step in the database
3. kaempferol 3-O-β-D-glucosyl-(1->2)-glucoside + UDP-β-L-rhamnose => kaempferol 3-O-rhamnosyl(1->2)glucoside-7-O-rhamnoside + UDP (EC 2.4.1; RXN-14009)
   no enzyme is linked to this step in the database
4. kaempferol-3-glucoside + UDP-α-D-glucose => kaempferol-3-gentiobioside + UDP (EC 2.4.1; RXN-13830)
   no enzyme is linked to this step in the database
   follows step 1
5. kaempferol-3-gentiobioside + UDP-β-L-rhamnose => H+ + kaempferol-3-O-gentiobioside-7-O-rhamnoside + UDP (EC 2.4.1; RXN-14008)
   no enzyme is linked to this step in the database
6. UDP-α-D-glucose + kaempferol-3-glucoside => kaempferol 3,7-O-diglucoside + UDP (EC 2.4.1; RXN-8270)
   no enzyme is linked to this step in the database
   follows step 1
7. kaempferol + UDP-β-L-rhamnose => H+ + kaempferol-3-rhamnoside + UDP (EC 2.4.1; RXN1F-474)
   no enzyme is linked to this step in the database
8. UDP-α-D-glucose + kaempferol-3-rhamnoside => kaempferol 3-O-rhamnoside-7-O-glucoside + UDP (EC 2.4.1; RXN-8266)
   no enzyme is linked to this step in the database
9. kaempferol-3-rhamnoside + UDP-β-L-rhamnose => kaempferol-3-rhamnoside-7-rhamnoside + UDP (EC 2.4.1; RXN1F-475)
   no enzyme is linked to this step in the database
   follows step 7
10. kaempferol-3-glucoside + UDP-β-L-rhamnose => kaempferol-3-glucoside-7-rhamnoside + UDP (EC 2.4.1; RXN1F-443)
   no enzyme is linked to this step in the database
   follows step 1
11. UDP-α-D-glucose + kaempferol => H+ + kaempferol 7-O-glucoside + UDP (EC 2.4.1.237; RXN-8263)
   no enzyme is linked to this step in the database

Genes (24): Zm00021ab058260, Zm00021ab058300, Zm00021ab068620, Zm00021ab071370, Zm00021ab071390, Zm00021ab077210, Zm00021ab098510, Zm00021ab099230, Zm00021ab108290, Zm00021ab109090, Zm00021ab109100, Zm00021ab201910, Zm00021ab217550, Zm00021ab249250, Zm00021ab251490, Zm00021ab283240, Zm00021ab392210, Zm00021ab392220, Zm00021ab392230, Zm00021ab392290, Zm00021ab440130, Zm00021ab440620, Zm00021ab447720, Zm00021ab447730

Identifier: PWY-5320
Pathway class: Flavonol Biosynthesis
Linked pathways: kaempferol -> flavonol biosynthesis
Evidence in the reference record: experimental
References: PMID 17314094, 12900416, 14697269, 16794327, 15352060, 10973093, 11469580, 16214386, 11960739, 16395586, 9112784, 8528278, 16939316, 10514319, 16097445, 16176136

Summary (from the reference record of this pathway):
General background: Flavonole such as kaempferol (this pathway) and quercetin and their glucosidic derivatives (compare quercetin glycoside biosynthesis (Arabidopsis)) are the major flavonoids found in Arabidopsis thaliana [PMID 10514319] [PMID 16939316]. Metabolic mutants of Arabidopsis were found to express a different profile of flavonols emphasizing the value of metabolic profiling for the exploration of the underlying pathways. The third main flavonol, myricetin bearing three hydroxyl groups on the flavonoid B-ring has not been discovered in Arabidopsis indicating that the corresponding biosynthetic branch does not operate in this plant [PMID 8528278]. The occurrence of the two main flavonols kaempferol and quercetin is predominant in different tissues. Quercetin appears to be the main flavonoid in seeds and kaempferol is more prominent in flowers of Arabidopsis [PMID 9112784] [PMID 8528278]. Beside the glycosylated monomeric flavonols, dimers and oligomers of flavonols have been identified in Arabidopsis which again accumulate in a spatially and temporally controlled manner that is dependent of seed development and maturation of seeds [PMID 16395586]. The biological function of flavonoids including flavonols such as UV-protection, defense and resistance against biological and non-biological agents and interacting with plant hormones [PMID 11960739] has been investigated in depth. However, flavonols also have a significant impact on human health as that they are an important component of the daily diet. Flavonols are involved in the prevention of cancer and cardiovascular diseases that have attracted researchers to reveal the causal molecular principles (e.g. [PMID 16176136] [PMID 16097445]. About the pathway: Glycosylation is one of the most widespread modifications of plant secondary metabolites that can alter properties and functions of the modified compound [PMID 16214386]. The variety of glycosyltransferases and their substrate specificity is impressive and has been reviewed in several papers [PMID 11469580] [PMID 10973093]. 120 putative UDP-glucose: glycosyltransferases alone have been predicted from the genome of Arabidopsis but for only a few their molecular function has been verified experimentally[PMID 16214386]. The glycosyltransferases acting in Arabidopsis thaliana have been demonstrated to preferentially transport sugars to the 3-OH and 7-OH position of the C and the A-ring of the flavonol, respectively. The regioselectivity of 91 recombinant glycosyltransferase enzymes in Arabidopsis has been investigated displaying the in vitro range of monoglucosylated (3-O-, 7-O-, 3'-O-, 4'-O-monoglucosides) and diglucosylated (3,7-di-O-glucoside, 7,3'-di-O-glucoside) flavonols [PMID 15352060]. The enzymes catalyzing the 3-O and 7-O-glucosylation have been purified from Arabidopsis [PMID 16794327] [PMID 14697269]. Quercetin and kaempferol-3-rhamnoside [PMID 12900416] as well as their 7-O-rhamnosylated derivatives [PMID 17314094] are the most abundant flavonols reported and the corresponding enzymes have been purified and characterized via functional genomic approaches just recently. The kaempferol biosynthesis as displayed reflects the currently known enzymatic steps and the results of metabolic profiling [PMID 16939316] [PMID 16395586] but some of the enzymes catalyzing the formation of the gentiobioside or the prevalent kaempferol 3-O-rhamnoside-7-O-rhamnoside remain to be characterized.
